One subsystem of Gut microbiome atlas model msp_0665, a genome-scale metabolic model of Clostridiales Family XIII bacterium CIM:MAG 1057 (metagenomic species pangenome msp_0665): 5 reactions.
The model file names no subsystems; reactions are grouped by the subsystem or pathway that their identifiers have in BiGG, VMH, KEGG or MetaCyc, so a group may be only a fragment of its pathway.

1. sn-Glycerol-3-phosphate:NAD+ 2-oxidoreductase, EC 1.1.1.8, 1.1.1.94, 1.1.1.261
   NADH + H+ + Glycerone-phosphate → NAD + Glycerol-3-phosphate  (cytosol)

2. sn-Glycero-3-phosphocholine glycerophosphohydrolase, EC 3.1.4.2, 3.1.4.46
   H2O + Glycerophosphocholine → Glycerol-3-phosphate + Choline  (cytosol)

3. sn-Glycero-3-phosphoethanolamine glycerophosphohydrolase, EC 3.1.4.2, 3.1.4.46
   H2O + Glycerophosphoethanolamine → Glycerol-3-phosphate + Aminoethanol  (cytosol)

4. CTP:phosphatidate cytidyltransferase, EC 2.7.7.41
   CTP + 1,2-diacyl-sn-glycerol 3-phosphate ⇌ PPi + CDP-diacylglycerol  (cytosol)

5. cardiolipin synthase, EC 2.7.8.-
   2 Phosphatidylglycerol ⇌ Glycerol + Cardiolipin  (cytosol)

Subsystem: Glycerophospholipid metabolism